Adenosylcobalamin biosynthesis in Mycolicibacterium wolinskyi

Class: Cofactor biosynthesis. Proteins placed by automatic annotation (unreviewed entries).

Sub-pathway: cob(II)yrinate a,c-diamide from precorrin-2 (aerobic route)
Step 9 of 10: hydrogenobyrinic acid a,c-diamide synthase (glutamine-hydrolyzing) (EC 6.3.5.9). Genes: cobB (AFM11_21915, A0A132PIR4)
  hydrogenobyrinate + 2 L-glutamine + 2 ATP + 2 H2O = hydrogenobyrinate a,c-diamide + 2 L-glutamate + 2 ADP + 2 phosphate + 2 H(+) [RHEA:12544]

Sub-pathway: adenosylcobalamin from cob(II)yrinate a,c-diamide
Step 2 of 7: corrinoid adenosyltransferase (EC 2.5.1.17). Genes: AFM11_33300 (A0A132PC04)
  2 cob(II)alamin + reduced [electron-transfer flavoprotein] + 2 ATP = 2 adenosylcob(III)alamin + 2 triphosphate + oxidized [electron-transfer flavoprotein] + 3 H(+) [RHEA:28671]
  2 cob(II)yrinate a,c diamide + reduced [electron-transfer flavoprotein] + 2 ATP = 2 adenosylcob(III)yrinate a,c-diamide + 2 triphosphate + oxidized [electron-transfer flavoprotein] + 3 H(+) [RHEA:11528]
Step 5 of 7: adenosylcobinamide-phosphate guanylyltransferase (EC 2.7.7.62); adenosylcobinamide kinase (EC 2.7.1.156). Genes: AFM11_27255 (A0A132PFQ9)
  adenosylcob(III)inamide phosphate + GTP + H(+) = adenosylcob(III)inamide-GDP + diphosphate [RHEA:22712]
  adenosylcob(III)inamide + ATP = adenosylcob(III)inamide phosphate + ADP + H(+) [RHEA:15769]
  adenosylcob(III)inamide + GTP = adenosylcob(III)inamide phosphate + GDP + H(+) [RHEA:15765]
Step 7 of 7: adenosylcobinamide-GDP ribazoletransferase (EC 2.7.8.26). Genes: cobS (AFM11_27245, A0A132PFI6)
  alpha-ribazole + adenosylcob(III)inamide-GDP = adenosylcob(III)alamin + GMP + H(+) [RHEA:16049]
  alpha-ribazole 5'-phosphate + adenosylcob(III)inamide-GDP = adenosylcob(III)alamin 5'-phosphate + GMP + H(+) [RHEA:23560]

Not placed at a step:
Other members. Genes: cobD (AFM11_27045, A0A132PFF6), AFM11_22845 (A0A132PI09), AFM11_22835 (A0A132PI30), AFM11_22820 (A0A132PI61), AFM11_22840 (A0A132PII1), cobQ (AFM11_21655, A0A132PIP2), AFM11_22815 (A0A132PJ00)
